# Carbon fixation in photosynthetic organisms - Caldicellulosiruptor bescii
KEGG pathway ate00710
Organism: Caldicellulosiruptor bescii (Prokaryotes > Bacteria > other Bacillota > Caldicellulosiruptor)
Derived from the reference map by orthology, which does not show that the pathway is active here.
Class: Metabolism > Energy metabolism

## Reductive pentose phosphate cycle (Calvin cycle) (module M00165, partly present)
Step 1: CO2 + D-Ribulose 1,5-bisphosphate => 3-Phospho-D-glycerate. Reaction R00024. No gene is listed for this step.
Step 2: 3-Phospho-D-glycerate => 3-Phospho-D-glyceroyl phosphate. ATP + 3-Phospho-D-glycerate <=> ADP + 3-Phospho-D-glyceroyl phosphate (R01512, EC 2.7.2.3). Catalysed by phosphoglycerate kinase: Athe_1405.
Step 3: 3-Phospho-D-glyceroyl phosphate => D-Glyceraldehyde 3-phosphate. D-Glyceraldehyde 3-phosphate + Orthophosphate + NAD+ <=> 3-Phospho-D-glyceroyl phosphate + NADH + H+ (R01061, EC 1.2.1.12). Catalysed by glyceraldehyde 3-phosphate dehydrogenase (phosphorylating): Athe_1406.
Step 4: D-Glyceraldehyde 3-phosphate <=> Glycerone phosphate (R01015, EC 5.3.1.1). Catalysed by triosephosphate isomerase (TIM): Athe_1405.
Step 5: D-Glyceraldehyde 3-phosphate + Glycerone phosphate => D-Fructose 1,6-bisphosphate. D-Fructose 1,6-bisphosphate <=> Glycerone phosphate + D-Glyceraldehyde 3-phosphate (R01068, EC 4.1.2.13). Catalysed by fructose-bisphosphate aldolase, class II: Athe_0621, Athe_1995, Athe_2390.
Step 6: D-Fructose 1,6-bisphosphate => D-Fructose 6-phosphate. Reaction R00762. No gene is listed for this step.
Step 7: D-Fructose 6-phosphate + D-Glyceraldehyde 3-phosphate <=> D-Erythrose 4-phosphate + D-Xylulose 5-phosphate (R01067, EC 2.2.1.1). Catalysed by transketolase: Athe_2059, Athe_2060, Athe_2328.
Step 8: D-Erythrose 4-phosphate + Glycerone phosphate => Sedoheptulose 1,7-bisphosphate. Sedoheptulose 1,7-bisphosphate <=> Glycerone phosphate + D-Erythrose 4-phosphate (R01829, EC 4.1.2.13). Catalysed by fructose-bisphosphate aldolase, class II: Athe_0621, Athe_1995, Athe_2390.
Step 9: From the product of step 7: D-Erythrose 4-phosphate + D-Fructose 6-phosphate => Sedoheptulose 7-phosphate + D-Glyceraldehyde 3-phosphate. Sedoheptulose 7-phosphate + D-Glyceraldehyde 3-phosphate <=> D-Erythrose 4-phosphate + D-Fructose 6-phosphate (R08575, EC 2.2.1.2). Catalysed by transaldolase: Athe_1489.
Step 10: From the product of step 8: Sedoheptulose 1,7-bisphosphate => Sedoheptulose 7-phosphate. Reaction R01845. No gene is listed for this step.
Step 11: Sedoheptulose 7-phosphate + D-Glyceraldehyde 3-phosphate <=> D-Ribose 5-phosphate + D-Xylulose 5-phosphate (R01641, EC 2.2.1.1). Catalysed by transketolase: Athe_2059, Athe_2060, Athe_2328.
Step 12: D-Ribose 5-phosphate <=> D-Ribulose 5-phosphate (R01056, EC 5.3.1.6). Catalysed by ribose 5-phosphate isomerase B: Athe_0632.
Step 13: From the product of step 11: D-Xylulose 5-phosphate => D-Ribulose 5-phosphate. D-Ribulose 5-phosphate <=> D-Xylulose 5-phosphate (R01529, EC 5.1.3.1). Catalysed by ribulose-phosphate 3-epimerase: Athe_1047.
Step 14: D-Ribulose 5-phosphate => D-Ribulose 1,5-bisphosphate. Reaction R01523. No gene is listed for this step.

## Further reactions
* Pyruvate => Phosphoenolpyruvate. ATP + Pyruvate + Orthophosphate <=> AMP + Phosphoenolpyruvate + Diphosphate (R00206, EC 2.7.9.1). Catalysed by pyruvate, orthophosphate dikinase: Athe_1409.
